# Snx2
Organism: Rattus norvegicus (translated from human by orthology)
Identifier: B2RYP4

Regulation collected from pathway and interaction resources:
- A6JD04 acts on Snx2 [HPRD, PhosphoPoint; PMID 9819414]
- Acvr1b acts on Snx2 [HPRD, PhosphoPoint; PMID 11279102]
- Acvr2b acts on Snx2 [HPRD, PhosphoPoint; PMID 11279102]
- Egfr acts on Snx2 [HPRD, PhosphoPoint; PMID 9819414]
- Insr acts on Snx2 [HPRD, PhosphoPoint; PMID 9819414]
- Met acts on Snx2 [HPRD, PhosphoPoint; PMID 15546961]
- Pdgfrb (Platelet-derived growth factor receptor beta) acts on Snx2 [HPRD, PhosphoPoint; PMID 9819414]
- Signalling regulators without a cited paper, each acts on Snx2: Mapk1 [iPTMnet]
- Binding partners, no direction known: Fnbp1 [HINT, HPRD, IntAct, Lit-BM-17, SPIKE; PMID 11438682, 14596906, 17145710]; Snx1 [HINT, HPRD, IntAct; PMID 11102511, 33961781, 35271311, 9819414]; Snx2 [HINT, HPRD; PMID 11102511, 9819414]; Snx32 [HINT, HuRI, IntAct; PMID 33961781, 32296183]; Snx6 [Cui2007, HINT, HPRD, HuRI, IntAct, Lit-BM-17, NetPath, Wang; PMID 33961781, 35271311, 11279102, 21988832, 32296183]